Nucleotides and nucleic acids in Sphingomonas melonis TY
Subsystem of EMBL GEMs Sphingomonas melonis TY, a genome-scale metabolic model of Sphingomonas melonis TY. It holds 3 reactions and 3 genes.
The model file names no subsystems; reactions are grouped by the subsystem or pathway that their identifiers have in BiGG, VMH, KEGG or MetaCyc, so a group may be only a fragment of its pathway.

- ATP + Deoxyinosine → ADP + DIMP in the cytosol. Deoxyinosine kinase, no gene assigned.
- ATP + N2-Formyl-N1-(5-phospho-D-ribosyl)glycinamide + L-Glutamine + H2O → ADP + 2-(Formamido)-N1-(5-phospho-D-ribosyl)acetamidine + L-Glutamate + 2 H+ + Phosphate in the cytosol. Phosphoribosylformylglycinamidine synthase (EC 6.3.5.3), encoded by WP_017979286.1 and WP_017979423.1 and WP_017979424.1.
- 2 H2O + O2 + Urate → Allantoin + CO2 + Hydrogen peroxide in the cytosol. Uricase (EC 1.7.3.3), no gene assigned.